Organism: Rattus norvegicus (translated from human by orthology)
Modification: phosphorylation
Evidence: text mining, prediction, high-throughput screens or automatic expansion of pathway diagrams; not curated as such by hand; the effect may be indirect

Proteins and sites reported downstream:
Stat3: Ser727 [Sparser; PMID 22336225]

Upstream protein: Ptgir
Protein name: Prostacyclin receptor